# Oxidative phosphorylation - Haematobacter massiliensis
KEGG pathway hml00190
Organism: Haematobacter massiliensis (Prokaryotes > Bacteria > Alphaproteobacteria > Haematobacter)
Derived from the reference map by orthology, which does not show that the pathway is active here.
Class: Metabolism > Energy metabolism

## Reactions
  Succinate + Quinone => Fumarate + Hydroquinone. Quinone + Succinate <=> Hydroquinone + Fumarate (R02164, EC 1.3.5.1). Catalysed by succinate dehydrogenase flavoprotein subunit: HmaOT1_03980; succinate dehydrogenase iron-sulfur subunit: HmaOT1_03990; succinate dehydrogenase cytochrome b subunit: sdhC (HmaOT1_03970); succinate dehydrogenase membrane anchor subunit: sdhD (HmaOT1_03975).
  Ubiquinone + NADH + H+ => Ubiquinol + NAD+. Ubiquinone + NADH + H+ + 4 H+ <=> Ubiquinol + NAD+ + 4 H+ (R11945, EC 7.1.1.2). Catalysed by NADH-quinone oxidoreductase subunit A: HmaOT1_06235; NADH-quinone oxidoreductase subunit B: HmaOT1_06240; NADH-quinone oxidoreductase subunit C: HmaOT1_06245; NADH-quinone oxidoreductase subunit D: HmaOT1_06250; NADH-quinone oxidoreductase subunit E: HmaOT1_06255; NADH-quinone oxidoreductase subunit G: HmaOT1_06275; NADH-quinone oxidoreductase subunit H: nuoH (HmaOT1_06280); NADH-quinone oxidoreductase subunit I: nuoI (HmaOT1_06285); NADH-quinone oxidoreductase subunit J: HmaOT1_06295; NADH-quinone oxidoreductase subunit K: nuoK (HmaOT1_06300); NADH-quinone oxidoreductase subunit L: HmaOT1_06305; NADH-quinone oxidoreductase subunit M: HmaOT1_06310; NADH-quinone oxidoreductase subunit N: nuoN (HmaOT1_06315).

## Other genes on the map
  HmaOT1_16605: NAD(P)/FAD-dependent oxidoreductase [K03885; EC 1.6.5.9]
  petA (HmaOT1_12075): ubiquinol-cytochrome c reductase iron-sulfur subunit [K00411; EC 7.1.1.8]
  HmaOT1_12080: cytochrome b [K00412]
  HmaOT1_12085: cytochrome c1 [K00413]
  HmaOT1_13175: protoheme IX farnesyltransferase [K02257; EC 2.5.1.141]
  cyoD (HmaOT1_04490): cytochrome o ubiquinol oxidase subunit IV [K02300]
  HmaOT1_13160: cytochrome c oxidase subunit 3 [K02276; EC 7.1.1.9]
  ctaD (HmaOT1_11050): cytochrome c oxidase subunit I [K02274; EC 7.1.1.9]
  ctaD (HmaOT1_12470): cytochrome c oxidase subunit I [K15408; EC 7.1.1.9]
  coxB (HmaOT1_13180): cytochrome c oxidase subunit II [K02275; EC 7.1.1.9]
  coxB (HmaOT1_12465): cytochrome c oxidase subunit II [K02275; EC 7.1.1.9]
  HmaOT1_13165: cytochrome c oxidase assembly protein [K02258]
  HmaOT1_07370: heme A synthase [K02259; EC 1.17.99.9]
  cyoC (HmaOT1_04485): cytochrome o ubiquinol oxidase subunit III [K02299]
  cyoB (HmaOT1_04480): cytochrome o ubiquinol oxidase subunit I [K02298; EC 7.1.1.3]
  cyoA (HmaOT1_04475): ubiquinol oxidase subunit II [K02297; EC 7.1.1.3]
  HmaOT1_01155: cytochrome bd-I ubiquinol oxidase subunit CydA [K00425; EC 7.1.1.7]
  HmaOT1_18045: cytochrome bd-I ubiquinol oxidase subunit CydA [K00425; EC 7.1.1.7]
  cydB (HmaOT1_01160): cytochrome d ubiquinol oxidase subunit II [K00426; EC 7.1.1.7]
  cydB (HmaOT1_18040): cytochrome d ubiquinol oxidase subunit II [K00426; EC 7.1.1.7]
  cydX (HmaOT1_01165): cytochrome bd-I oxidase subunit CydX [K00424; EC 7.1.1.7]
  cydX (HmaOT1_18035): cytochrome bd-I oxidase subunit CydX [K00424; EC 7.1.1.7]
  HmaOT1_11045: cytochrome C [K08738]
  HmaOT1_12640: cytochrome c family protein [K08738]
  HmaOT1_09230: cytochrome c family protein [K08738]
  HmaOT1_04540: F0F1 ATP synthase subunit alpha [K02111; EC 7.1.2.2, 7.2.2.1]
  atpD (HmaOT1_04550): F0F1 ATP synthase subunit beta [K02112; EC 7.1.2.2, 7.2.2.1]
  HmaOT1_04545: F0F1 ATP synthase subunit gamma [K02115]
  HmaOT1_04535: F0F1 ATP synthase subunit delta [K02113]
  HmaOT1_04555: F0F1 ATP synthase subunit epsilon [K02114]
  HmaOT1_08740: F0F1 ATP synthase subunit A [K02108]
  HmaOT1_08725: ATP F0F1 synthase subunit B [K02109]
  HmaOT1_08730: F0F1 ATP synthase subunit B' [K02109]
  HmaOT1_08735: F0F1 ATP synthase subunit C [K02110]
  HmaOT1_09825: manganese-dependent inorganic pyrophosphatase [K15986; EC 3.6.1.1]
  HmaOT1_08640: RNA degradosome polyphosphate kinase [K00937; EC 2.7.4.1]
  ppk2 (HmaOT1_07465): polyphosphate kinase 2 [K22468; EC 2.7.4.34]

## Modules complete in this genome
  Cytochrome bd ubiquinol oxidase (M00153)
  Succinate dehydrogenase, prokaryotes (M00149)
  Cytochrome bc1 complex respiratory unit (M00151)
  Cytochrome c oxidase, prokaryotes (M00155)
  Cytochrome o ubiquinol oxidase (M00417)
  F-type ATPase, prokaryotes and chloroplasts (M00157)
